Vibrio aestuarianus 08_114_4T3

Carbohydrate-active enzymes of this genome, by CAZy family (locus or protein name [GenBank protein]).
Taxonomy ID: 28171
Lineage: cellular organisms; Bacteria; Pseudomonadati; Pseudomonadota; Gammaproteobacteria; Vibrionales; Vibrionaceae; Vibrio
Glycoside Hydrolases (GH) in 40 proteins; GlycosylTransferases (GT) in 29 proteins; Carbohydrate Esterases (CE) in 3 proteins; Auxiliary Activitys (AA) in 1 proteins; Carbohydrate-Binding Modules (CBM) in 14 proteins

GH1
  MCL31_13950 [WDS57850.1]
GH2
  MCL31_10205 (EbgA) [WDS57195.1]
  MCL31_16010 [WDS60101.1]
GH3
  MCL31_15410 [WDS59992.1]
  MCL31_03750 (NagZ) [WDS58646.1]
GH5
  MCL31_03590 (fragment) [WDS58622.1]
  MCL31_03595 (fragment) [WDS58623.1]
GH9
  MCL31_04125 [WDS58717.1]
GH13
  MCL31_01830 [WDS58299.1]
  MCL31_14685 [WDS59874.1]
  MCL31_02855 (TreC) [WDS58485.1]
  MCL31_16685 [WDS60221.1]
GH18
  MCL31_14890 [WDS59908.1]
GH18+CBM5
  MCL31_15890 [WDS60080.1]
GH18+CBM5+CBM5
  MCL31_04525 [WDS58787.1]
  MCL31_11765 [WDS57469.1]
GH20
  MCL31_10810 [WDS57305.1]
  MCL31_04135 [WDS58719.1]
GH23
  MCL31_03070 (MltF) [WDS58525.1]
  MCL31_03715 (SltY) [WDS58639.1]
  MCL31_05065 (MltC) [WDS58889.1]
GH23+CBM50+CBM50+CBM50
  MCL31_10725 [WDS59306.1]
GH32
  MCL31_13650 [WDS57795.1]
GH36
  MCL31_16005 [WDS60280.1]
  MCL31_03610 [WDS58626.1]
  MCL31_00810 [WDS58108.1]
GH63
  MCL31_10180 (YgjK) [WDS57191.1]
GH73
  MCL31_10935 (FlgJ) [WDS57328.1]
GH77
  MCL31_15975 (MalQ) [WDS60096.1]
GH94
  MCL31_04140 [WDS58720.1]
GH102
  MCL31_10315 (MltA) [WDS57215.1]
GH103
  MCL31_01895 [WDS58311.1]
GHnc
  MCL31_14405 [WDS57929.1]
  MCL31_04410 [WDS58772.1]
  MCL31_11950 (MltG) [WDS57502.1]
  MCL31_02775 [WDS58474.1]
GT1
  MCL31_09325 [WDS57039.1]
GT2
  MCL31_07860 [WDS56763.1]
  MCL31_07720 [WDS56739.1]
  MCL31_07910 [WDS56773.1]
  MCL31_07885 [WDS56768.1]
  MCL31_12390 [WDS57582.1]
GT4
  MCL31_07880 [WDS56767.1]
GT4+CE4
  MCL31_07790 [WDS56752.1]
GT5
  MCL31_00985 (GlgA) [WDS58140.1]
GT9
  MCL31_07715 [WDS56738.1]
  MCL31_07725 [WDS56740.1]
  MCL31_07760 (fragment) [WDS56747.1]
  MCL31_07740 (fragment) [WDS56743.1]
  MCL31_07780 (WaaF) [WDS59282.1]
GT14
  MCL31_18375 [WDS59584.1]
GT19
  MCL31_10630 (LpxB) [WDS57272.1]
GT25
  MCL31_07730 [WDS56741.1]
GT28
  MCL31_09720 (MurG) [WDS57111.1]
GT30
  MCL31_07765 (WaaA) [WDS56748.1]
GT32
  MCL31_07770 [WDS56749.1]
GT35
  MCL31_15980 [WDS60097.1]
GT51
  MCL31_08510 [WDS56888.1]
  MCL31_04205 (MrcB) [WDS58732.1]
GT119
  MCL31_02770 (RodA) [WDS58473.1]
  MCL31_09715 (FtsW) [WDS59292.1]
GT121
  MCL31_07785 [WDS56751.1]
GTnc
  MCL31_07775 [WDS56750.1]
  MCL31_07870 [WDS56765.1]
  MCL31_07865 [WDS56764.1]
CE9
  MCL31_02520 (NagA) [WDS58425.1]
CE11
  MCL31_09745 (LpxC) [WDS57116.1]
AA10+CBM73
  MCL31_17005 (GbpA) [WDS60267.1]
CBM5+CBM5
  MCL31_04520 [WDS58786.1]
CBM5+GH18
  MCL31_18565 [WDS59615.1]
CBM41+CBM48+GH13+GH13
  MCL31_13165 (PulA) [WDS57719.1]
CBM48+GH13
  MCL31_15970 (GlgB) [WDS60095.1]
  MCL31_15765 (GlgX) [WDS60058.1]
CBM50
  MCL31_06660 [WDS59145.1]
  MCL31_04545 (NlpD) [WDS59263.1]
CBM50+CBM50+CBM50
  MCL31_05735 [WDS58997.1]